# External stimuli response > temperature > sensing and signalling > temperature sensor protein (PHY-B)

Organism: Carica papaya
Source: MapMan bin assignment (PLAZA 5.0)

Genes assigned to this bin (1):
- Cpa.g.sc17.112

Identifier: 26.4.1.2
Parent bin: External stimuli response > temperature > sensing and signalling
